# Protein homeostasis > ubiquitin-proteasome system > ubiquitin-fold protein conjugation > ubiquitin conjugation (ubiquitylation) > ubiquitin-ligase E3 activities > RING-domain E3 ligase activities > RING-C2-class E3 ligase

Organism: Salvia bowleyana
Source: MapMan bin assignment (PLAZA 5.0)

Genes assigned to this bin (2):
- SalBow3G0953
- SalBow5G5680

Identifier: 19.2.2.1.4.3.1
Parent bin: Protein homeostasis > ubiquitin-proteasome system > ubiquitin-fold protein conjugation > ubiquitin conjugation (ubiquitylation) > ubiquitin-ligase E3 activities > RING-domain E3 ligase activities
